Putrescine biosynthesis I

Organism: Secale cereale
Source: Plant Reactome R-SCR-1119447; GO: obsolete putrescine biosynthetic process from arginine (GO:0033388)

Inferred computationally, by protein orthology, from the curated rice pathway; names of forms and residue numbers follow that pathway's proteins.

Part of: Amine and polyamine biosynthesis

Steps:

(1) Arginine decarboxylase
Inputs: L-Arg
Outputs: CO2 + AGM
Takes place in: cytosol
Enzyme or catalyst: arginine decarboxylase, arginine decarboxylase activity (EC 4.1.1.19)
Where:
  L-Arg = L-argininium(1+)
  AGM = agmatinium(2+)
  arginine decarboxylase = any of SECCE4Rv1G0272820, Homologues of pyridoxal-dependent decarboxylase protein (LOC_OS04G01690.1)
  Homologues of pyridoxal-dependent decarboxylase protein (LOC_OS04G01690.1) = any of SECCE4Rv1G0280970, SECCE7Rv1G0517890, SECCE1Rv1G0056430, SECCE7Rv1G0517910, SECCE7Rv1G0517870, SECCE1Rv1G0056420, SECCE7Rv1G0517900
Leads on, in another pathway, to: Agmatine deiminase (in Putrescine biosynthesis II)

Genes (8): SECCE1Rv1G0056420, SECCE1Rv1G0056430, SECCE4Rv1G0272820, SECCE4Rv1G0280970, SECCE7Rv1G0517870, SECCE7Rv1G0517890, SECCE7Rv1G0517900, SECCE7Rv1G0517910